D-alanine biosynthesis in Vineibacter terrae

Class: Amino-acid biosynthesis. Proteins placed by automatic annotation (unreviewed entries).

Sub-pathway: D-alanine from L-alanine
Step 1 of 1: alanine racemase (EC 5.1.1.1). Genes: alr (FHP25_00965, A0A5C8PWQ6)
  L-alanine = D-alanine [RHEA:20249]
